Pentose phosphate pathway in Kribbella kalugense

Class: Carbohydrate degradation. Proteins placed by automatic annotation (unreviewed entries).

Sub-pathway: D-glyceraldehyde 3-phosphate and beta-D-fructose 6-phosphate from D-ribose 5-phosphate and D-xylulose 5-phosphate (non-oxidative stage)
Step 2 of 3: transaldolase (EC 2.2.1.2). Genes: tal (EV650_1668, A0A4R7ZXS5)
  D-sedoheptulose 7-phosphate + D-glyceraldehyde 3-phosphate = D-erythrose 4-phosphate + beta-D-fructose 6-phosphate [RHEA:17053]

Sub-pathway: D-ribulose 5-phosphate from D-glucose 6-phosphate (oxidative stage)
Step 1 of 3: glucose-6-phosphate dehydrogenase (NADP(+)) (EC 1.1.1.49); glucose-6-phosphate dehydrogenase [NAD(P)(+)] (EC 1.1.1.363). Genes: zwf (EV650_7624, A0A4V3G671), zwf (EV650_1670, A0A4V3G8G7)
  D-glucose 6-phosphate + NADP(+) = 6-phospho-D-glucono-1,5-lactone + NADPH + H(+) [RHEA:15841]
Step 2 of 3: 6-phosphogluconolactonase (EC 3.1.1.31). Genes: pgl (EV650_1672, A0A4R7ZYI1)
  6-phospho-D-glucono-1,5-lactone + H2O = 6-phospho-D-gluconate + H(+) [RHEA:12556]
Step 3 of 3: phosphogluconate dehydrogenase (NADP(+)-dependent, decarboxylating) (EC 1.1.1.44). Genes: EV650_3488 (A0A4R8A543)
  6-phospho-D-gluconate + NADP(+) = D-ribulose 5-phosphate + CO2 + NADPH [RHEA:10116]
